Calvin cycle in Rhizobium sophorae

Class: Carbohydrate biosynthesis. Proteins placed by automatic annotation (unreviewed entries).

Member: fructose-bisphosphate aldolase (EC 4.1.2.13). Genes: G9X64_12550 (A0A7Y3S5A2), G9X64_22800 (A0A7Y3S965)
  beta-D-fructose 1,6-bisphosphate = D-glyceraldehyde 3-phosphate + dihydroxyacetone phosphate [RHEA:14729]
